Tetrahydrofolate biosynthesis in Ophiostoma piceae UAMH 11346

Class: Cofactor biosynthesis. Proteins placed by automatic annotation (unreviewed entries).

Sub-pathway: 4-aminobenzoate from chorismate
Step 1 of 2: aminodeoxychorismate synthase (EC 2.6.1.85). Genes: F503_07826 (S3D1Q2)
  chorismate + L-glutamine = 4-amino-4-deoxychorismate + L-glutamate [RHEA:11672]

Sub-pathway: 7,8-dihydrofolate from 2-amino-4-hydroxy-6-hydroxymethyl-7,8-dihydropteridine diphosphate and 4-aminobenzoate
Step 1 of 2: dihydropteroate synthase (EC 2.5.1.15); 2-amino-4-hydroxy-6-hydroxymethyldihydropteridine diphosphokinase (EC 2.7.6.3); dihydroneopterin aldolase (EC 4.1.2.25). Genes: F503_06535 (S3CP27)
  (7,8-dihydropterin-6-yl)methyl diphosphate + 4-aminobenzoate = 7,8-dihydropteroate + diphosphate [RHEA:19949]
  6-hydroxymethyl-7,8-dihydropterin + ATP = (7,8-dihydropterin-6-yl)methyl diphosphate + AMP + H(+) [RHEA:11412]
  7,8-dihydroneopterin = 6-hydroxymethyl-7,8-dihydropterin + glycolaldehyde [RHEA:10540]

Not placed at a step:
Other members. Genes: F503_06661 (S3CB53)
